Clusters of the STRING functional association network
Organism: Bdellovibrio bacteriovorus HD100
Each line gives the genes, then the name.

BD_RS04305, endA, BD_RS04315, BD_RS04325, BD_RS04355, BD_RS04360, BD_RS04365, BD_RS04375, BD_RS04380, BD_RS04385, BD_RS05665, BD_RS06500, BD_RS06800, BD_RS08800, BD_RS16040, BD_RS16045, BD_RS16050, BD_RS16530 -> Mixed, incl. Endonuclease I, and SNase-like, OB-fold superfamily
endA, BD_RS04355, BD_RS04360, BD_RS04365, BD_RS04375, BD_RS04380, BD_RS04385, BD_RS05665, BD_RS06500, BD_RS06800, BD_RS08800, BD_RS16050, BD_RS16530 -> Mixed, incl. Endonuclease I, and SNase-like, OB-fold superfamily
BD_RS04355, BD_RS04360, BD_RS04365, BD_RS04375, BD_RS04380, BD_RS04385, BD_RS16530 -> Mixed, incl. Ribosomal RNA large subunit methyltransferase K/L-like, FLD domain, and Carbon-nitrogen hydrolase
endA, BD_RS05665, BD_RS06500, BD_RS06800, BD_RS08800 -> SNase-like, OB-fold superfamily, and Endonuclease I
BD_RS00250, BD_RS00255, ankB, BD_RS03650, BD_RS03655, BD_RS08005, BD_RS08125, BD_RS08130, BD_RS08135, BD_RS08145, BD_RS08150, BD_RS08155, BD_RS08160, BD_RS08165, sugE, BD_RS11445, BD_RS11450, BD_RS15880, BD_RS15885, add, BD_RS15900, BD_RS18210, pip, BD_RS16505 -> Mostly uncharacterized, incl. Peptidase S33, and Small multidrug resistance protein
BD_RS00250, BD_RS00255, ankB, BD_RS03650, BD_RS03655, BD_RS08005, BD_RS08125, BD_RS08130, BD_RS08135, BD_RS08145, BD_RS08150, BD_RS08155, BD_RS08160, BD_RS08165, sugE, BD_RS11445, BD_RS11450 -> Mixed, incl. Small multidrug resistance protein, and ANK repeat
BD_RS00250, BD_RS00255, ankB, BD_RS03650, BD_RS03655 -> Mixed, incl. Protein heterodimerization activity, and Transcription regulator complex
BD_RS08125, BD_RS08130, BD_RS08135, BD_RS08145, BD_RS08150, BD_RS08155 -> Mixed, incl. ANK repeat, and Activator of Hsp90 ATPase homologue 1-like, C-terminal
BD_RS15880, BD_RS15885, add, BD_RS15900, BD_RS18210 -> Mixed, incl. Vacuole, and Adenosine deaminase
BD_RS02310, BD_RS02320, BD_RS04390, BD_RS04400, BD_RS04410, Bd0955, yneE, BD_RS09125, BD_RS10410, BD_RS16330, BD_RS16335, BD_RS16350 -> Mostly uncharacterized, incl. Calcineurin-like phosphoesterase superfamily domain, and Chloride transport
BD_RS04390, BD_RS04400, BD_RS04410, Bd0955, BD_RS16330, BD_RS16335, BD_RS16350 -> Mixed, incl. RuvA domain 2-like, and ABC transporter-like, conserved site
BD_RS02310, BD_RS02320, yneE, BD_RS09125, BD_RS10410 -> Mixed, incl. Calcineurin-like phosphoesterase superfamily domain, and Chloride transport
BD_RS08340, BD_RS08345, hflX, chrA, mdh-2, Bd1834, BD_RS08570, BD_RS08575, BD_RS08580, BD_RS12650, BD_RS12660 -> Mixed, incl. Malic enzyme activity, and GTPase HflX
BD_RS08340, BD_RS08345, hflX, chrA, mdh-2, Bd1834 -> Mixed, incl. Malic enzyme activity, and GTPase HflX
BD_RS06030, BD_RS06035, ettA, BD_RS06045, BD_RS06175, BD_RS06180, BD_RS06185, BD_RS06190 -> Mixed, incl. ABC-transporter extension domain, and Lipoprotein
BD_RS01505, BD_RS04135, BD_RS04155, lysR, ygiD, yceI, lysR-3, lysR-4, BD_RS05175, BD_RS05180, BD_RS05605, BD_RS05610, BD_RS05620, BD_RS05625, BD_RS05720, BD_RS05725, BD_RS05730, BD_RS05740, BD_RS05745, BD_RS05750, ydeA, oxyR, BD_RS07960, BD_RS09080, BD_RS09085, BD_RS09110, Bd2000, BD_RS09115, BD_RS11475, BD_RS11480, oxyR-2, BD_RS11500, oxyR-3, BD_RS13300, lysR-5, BD_RS14780, Bd3228, BD_RS14785, thyA, folA, BD_RS14800, BD_RS14815, BD_RS15045, ygiD-2, BD_RS15055, ydzA, BD_RS18215, yhhW, yfeR, BD_RS16565, BD_RS16845, BD_RS16850, BD_RS16865, BD_RS16870, BD_RS16875, yicM, BD_RS16885, BD_RS16980 -> Mixed, incl. LysR, substrate-binding, and Oxidoreductase activity, acting on single donors with incorporation of molecular oxygen
BD_RS01505, BD_RS04135, BD_RS04155, lysR, lysR-3, lysR-4, BD_RS05175, BD_RS05180, BD_RS05720, BD_RS05725, BD_RS05730, ydeA, oxyR, BD_RS07960, BD_RS11475, BD_RS11480, oxyR-2, BD_RS11500, oxyR-3, BD_RS13300, lysR-5, BD_RS14780, Bd3228, BD_RS14785, thyA, folA, BD_RS14800, BD_RS14815, yfeR, BD_RS16565, BD_RS16865, BD_RS16870, BD_RS16875, yicM, BD_RS16885, BD_RS16980 -> Mixed, incl. LysR, substrate-binding, and Dienelactone hydrolase family
BD_RS04135, BD_RS04155, lysR, lysR-3, lysR-4, BD_RS05175, ydeA, oxyR, BD_RS07960, BD_RS11475, BD_RS11480, oxyR-2, BD_RS11500, oxyR-3, BD_RS13300, lysR-5, yfeR, BD_RS16565, BD_RS16865, BD_RS16870, BD_RS16875, yicM, BD_RS16885, BD_RS16980 -> LysR, substrate-binding, and Dienelactone hydrolase family
lysR-3, lysR-4, BD_RS05175, oxyR, BD_RS07960, oxyR-3, BD_RS13300, lysR-5, yfeR, BD_RS16565, BD_RS16870, BD_RS16980 -> LysR, substrate-binding
BD_RS05175, oxyR, BD_RS13300, yfeR, BD_RS16565, BD_RS16980 -> Transcription regulator HTH, LysR
dnaA, dnaN, recF, gyrB, gyrA, BD_RS00030, BD_RS00035, BD_RS00040, dnaB, uvrA, tadA, BD_RS01165, BD_RS01170, uvrC, dinP, dnaE, BD_RS01770, recA, recX, recA-2, nth, polA, topA, recQ, holB, pcrA, holA, ssb, dnaE-2, polC, recJ, uvrC-2, uvrB, uvrA-2, ruvB, ruvA, ruvC, radA, recN, recQ-2, polC-2, pcrA-2, ung, lexA, BD_RS16130, pif1, exoA, dnaX, polC-3, gidB-3, gidA, trmE, jag, rnpA -> Catalytic activity, acting on DNA, and Homologous recombination
ydeA, BD_RS16865, BD_RS16875, yicM, BD_RS16885 -> Mixed, incl. Methyltransferase domain, and Dienelactone hydrolase family
dnaA, dnaN, recF, gyrB, gyrA, BD_RS00030, BD_RS00035, BD_RS00040, dnaB, uvrA, uvrC, dinP, dnaE, BD_RS01770, recA, recX, recA-2, polA, topA, recQ, holB, pcrA, holA, ssb, dnaE-2, polC, recJ, uvrC-2, uvrB, uvrA-2, ruvB, ruvA, ruvC, radA, recN, recQ-2, polC-2, pcrA-2, lexA, pif1, dnaX, polC-3, gidB-3, gidA, trmE, jag, rnpA -> Catalytic activity, acting on DNA, and Homologous recombination
BD_RS01505, BD_RS05730, BD_RS14780, Bd3228, BD_RS14785, thyA, folA, BD_RS14800 -> Mixed, incl. Dihydrofolate reductase activity, and dTTP biosynthetic process
dnaB, uvrA, uvrC, dinP, dnaE, BD_RS01770, recA, recX, recA-2, polA, topA, recQ, holB, pcrA, holA, ssb, dnaE-2, polC, recJ, uvrC-2, uvrB, uvrA-2, ruvB, ruvA, ruvC, radA, recN, recQ-2, polC-2, pcrA-2, lexA, pif1, dnaX, polC-3 -> Catalytic activity, acting on DNA, and Exonuclease, RNase T/DNA polymerase III
dnaB, uvrA, dinP, recA, recX, recA-2, polA, topA, recQ, pcrA, ssb, recJ, uvrC-2, uvrB, uvrA-2, ruvB, ruvA, ruvC, radA, recN, recQ-2, pcrA-2, lexA, pif1 -> SOS response, and DNA conformation change
ygiD, yceI, BD_RS05605, BD_RS05610, BD_RS05620, BD_RS05625, BD_RS09080, BD_RS09085, BD_RS09110, Bd2000, BD_RS09115, BD_RS15045, ygiD-2, BD_RS15055, ydzA, BD_RS18215, yhhW, BD_RS16845, BD_RS16850 -> Mixed, incl. Oxidoreductase activity, acting on single donors with incorporation of molecular oxygen, and YceI-like domain
ygiD, yceI, BD_RS18215, yhhW, BD_RS16845, BD_RS16850 -> Mixed, incl. Quercetin 2,3-dioxygenase, C-terminal cupin domain, and Ferrous iron binding
dnaB, dinP, recA, recX, recA-2, polA, ssb, ruvB, ruvA, ruvC, radA, recN, lexA -> SOS response, and DNA recombination and repair protein RecA-like, ATP-binding domain
BD_RS09080, BD_RS09085, BD_RS09110, Bd2000, BD_RS09115 -> Mixed, incl. Outer membrane lipoprotein-sorting protein, and Patatin-like phospholipase
dinP, recA-2, ruvB, ruvA, ruvC, recN, lexA -> SOS response, and RecF/RecN/SMC, N-terminal
BD_RS08010, BD_RS09090, BD_RS09095, BD_RS09100, kup, nrtA, nrtB, nrtC, BD_RS09225, BD_RS09230, BD_RS09425, BD_RS09430, BD_RS09440, BD_RS09445, BD_RS09455, BD_RS09460, BD_RS09465, yvbT, ssuB, ssuC, ssuA, BD_RS16545, BD_RS16550, BD_RS16860 -> Mixed, incl. NADPH-dependent FMN reductase, and Anion transmembrane transport
BD_RS08010, nrtA, nrtB, nrtC, BD_RS09225, BD_RS09230, BD_RS09425, BD_RS09430, BD_RS09440, yvbT, ssuB, ssuC, ssuA, BD_RS16545, BD_RS16550, BD_RS16860 -> Mixed, incl. NADPH-dependent FMN reductase, and Anion transmembrane transport
nrtA, nrtB, nrtC, BD_RS09225, BD_RS09230, yvbT, ssuB, ssuC, ssuA, BD_RS16860 -> Mixed, incl. Anion transmembrane transport, and NMT1/THI5 like
yvbT, ssuB, ssuC, ssuA, BD_RS16860 -> Mixed, incl. Xenobiotic transmembrane transporter activity, and Monooxygenase
nrtA, nrtB, nrtC, BD_RS09225, BD_RS09230 -> Mixed, incl. NMT1/THI5 like, and Anion transmembrane transport
BD_RS00655, dfrA, BD_RS00670, BD_RS01270, BD_RS07065, BD_RS07070, BD_RS07075, BD_RS07080, BD_RS07085, BD_RS07090, BD_RS07095, BD_RS07100, BD_RS11105, BD_RS11115, BD_RS11120, BD_RS11125, BD_RS11130, BD_RS11135, BD_RS11140, BD_RS11145, BD_RS11155, BD_RS12505, BD_RS12510, BD_RS12515, BD_RS12520, BD_RS12525, Bd2739, BD_RS12530, BD_RS13080, BD_RS13085, BD_RS16490, BD_RS16925, BD_RS16930, BD_RS16935, BD_RS16940 -> Mixed, incl. Acid phosphatase homologues, and Protein secretion
BD_RS00655, dfrA, BD_RS00670, BD_RS01270, BD_RS07065, BD_RS07070, BD_RS07075, BD_RS07080, BD_RS07085, BD_RS07090, BD_RS07095, BD_RS07100, BD_RS12505, BD_RS12510, BD_RS12515, BD_RS12520, BD_RS12525, Bd2739, BD_RS12530, BD_RS13080, BD_RS13085, BD_RS16490, BD_RS16925, BD_RS16930, BD_RS16935, BD_RS16940 -> Mixed, incl. Protein secretion, and Acid phosphatase homologues
BD_RS00655, dfrA, BD_RS00670, BD_RS01270, BD_RS07065, BD_RS07070, BD_RS07075, BD_RS07080, BD_RS07085, BD_RS07090, BD_RS07095, BD_RS07100, BD_RS13080, BD_RS13085, BD_RS16490 -> Mixed, incl. Bacterial surface antigen (D15), and Translocation and assembly module TamB
BD_RS07065, BD_RS07070, BD_RS07085, BD_RS07090, BD_RS07100 -> Mixed, incl. Alpha/Beta hydrolase fold
